One subsystem of EMBL GEMs Microbacterium trichothecenolyticum DSM 8608, a genome-scale metabolic model of Microbacterium trichothecenolyticum DSM 8608: 4 reactions and 3 genes.
The model file names no subsystems; reactions are grouped by the subsystem or pathway that their identifiers have in BiGG, VMH, KEGG or MetaCyc, so a group may be only a fragment of its pathway.

1. Fatty acid  CoA ligase  hexadecanoate, EC 6.2.1.3
   ATP + CoA + Hexadecanoate (n-C16:0) -> AMP + Palmitoyl-CoA (n-C16:0CoA) + Diphosphate  (cytosol)
   Genes: WP_045297870.1 or WP_045298681.1 or WP_045298994.1

2. Fatty acid  CoA ligase  hexadecenoate
   ATP + CoA + Hexadecenoate (n-C16:1) -> AMP + Hexadecenoyl-CoA (n-C16:1CoA) + Diphosphate  (cytosol)
   Genes: WP_045297870.1 or WP_045298681.1 or WP_045298994.1

3. Fatty acid  CoA ligase  octadecanoate, EC 6.2.1.3
   ATP + CoA + Octadecanoate (n-C18:0) -> AMP + Diphosphate + Stearoyl-CoA (n-C18:0CoA)  (cytosol)
   Genes: WP_045298994.1

4. Fatty acid  CoA ligase  octadecenoate
   ATP + CoA + Octadecenoate (n-C18:1) -> AMP + Octadecenoyl-CoA (n-C18:1CoA) + Diphosphate  (cytosol)
   Genes: WP_045297870.1 or WP_045298681.1 or WP_045298994.1

Subsystem: Fatty acid activation